A KEGG organism pathway
Organism: Methylobacterium aquaticum (Prokaryotes > Bacteria > Alphaproteobacteria > Methylobacterium)
Genes are placed on KEGG's reference pathway by orthology. The organism may not use every step.

Reaction sequence 1:
1) Betaine => N,N-Dimethylglycine. Betaine + NADH + H+ + Oxygen <=> N,N-Dimethylglycine + NAD+ + Formaldehyde + H2O (R13016, EC 1.14.13.251). Catalysed by glycine betaine monooxygenase A: hcaE (Maq22A_c26630); glycine betaine monooxygenase B: hmp (Maq22A_c26625).
2) N,N-Dimethylglycine => Sarcosine. N,N-Dimethylglycine + 2 Oxidized ferredoxin + H2O <=> Sarcosine + Formaldehyde + 2 Reduced ferredoxin + 2 H+ (R13028, EC 1.5.7.3). Catalysed by N,N-dimethylglycine/sarcosine dehydrogenase: nemA (Maq22A_c26620); N,N-dimethylglycine/sarcosine dehydrogenase ferredoxin subunit: glpC (Maq22A_c26615); N,N-dimethylglycine/sarcosine catabolism electron transfer flavoprotein subunit alpha: fixB (Maq22A_c26610); N,N-dimethylglycine/sarcosine catabolism electron transfer flavoprotein subunit beta: fixA (Maq22A_c26605).
3) Sarcosine => Glycine. Sarcosine + H2O + Oxygen <=> Glycine + Formaldehyde + Hydrogen peroxide (R00610, EC 1.5.3.1). Catalysed by sarcosine oxidase: dadA (Maq22A_c21820); sarcosine oxidase, subunit alpha: gcvT (Maq22A_c26570); sarcosine oxidase, subunit beta: dadA (Maq22A_c26585); sarcosine oxidase, subunit delta: soxD (Maq22A_c26575); sarcosine oxidase, subunit gamma: Maq22A_c26565. Alternatively: Sarcosine + Tetrahydrofolate + Oxygen <=> Glycine + 5,10-Methylenetetrahydrofolate + Hydrogen peroxide (R12967, EC 1.5.3.24). Catalysed by sarcosine oxidase, subunit alpha: gcvT; sarcosine oxidase, subunit beta: dadA; sarcosine oxidase, subunit delta: soxD; sarcosine oxidase, subunit gamma: Maq22A_c26565. Alternatively: Sarcosine + 2 Oxidized ferredoxin + H2O <=> Glycine + Formaldehyde + 2 Reduced ferredoxin + 2 H+ (R13029, EC 1.5.7.3). Catalysed by N,N-dimethylglycine/sarcosine dehydrogenase: nemA; N,N-dimethylglycine/sarcosine dehydrogenase ferredoxin subunit: glpC; N,N-dimethylglycine/sarcosine catabolism electron transfer flavoprotein subunit alpha: fixB; N,N-dimethylglycine/sarcosine catabolism electron transfer flavoprotein subunit beta: fixA.
4) Glycine <=> L-Serine. 5,10-Methylenetetrahydrofolate + Glycine + H2O <=> Tetrahydrofolate + L-Serine (R00945, EC 2.1.2.1). Catalysed by glycine hydroxymethyltransferase: glyA (Maq22A_c24915), glyA (Maq22A_c27530).
5) L-Serine => Pyruvate. L-Serine <=> Pyruvate + Ammonia (R00220, EC 4.3.1.17, 4.3.1.19). Catalysed by L-serine dehydratase: sdaA (Maq22A_c26560); threonine dehydratase: ilvA (Maq22A_1p30760), ilvA (Maq22A_c09865).

Reaction sequence 2:
1) L-Aspartate => 4-Phospho-L-aspartate. ATP + L-Aspartate <=> ADP + 4-Phospho-L-aspartate (R00480, EC 2.7.2.4). Catalysed by aspartate kinase: lysC (Maq22A_c01955).
2) 4-Phospho-L-aspartate => L-Aspartate 4-semialdehyde. L-Aspartate 4-semialdehyde + Orthophosphate + NADP+ <=> 4-Phospho-L-aspartate + NADPH + H+ (R02291, EC 1.2.1.11). Catalysed by aspartate-semialdehyde dehydrogenase: asd (Maq22A_c10880).
3) L-Aspartate 4-semialdehyde <=> L-Homoserine. L-Homoserine + NAD+ <=> L-Aspartate 4-semialdehyde + NADH + H+ (R01773, EC 1.1.1.3). Catalysed by homoserine dehydrogenase: thrA (Maq22A_c14725). Alternatively: L-Homoserine + NADP+ <=> L-Aspartate 4-semialdehyde + NADPH + H+ (R01775, EC 1.1.1.3). Catalysed by homoserine dehydrogenase: thrA.
4) L-Homoserine => O-Phospho-L-homoserine. ATP + L-Homoserine <=> ADP + O-Phospho-L-homoserine (R01771, EC 2.7.1.39). Catalysed by homoserine kinase type II: Maq22A_1p30280.
5) O-Phospho-L-homoserine => L-Threonine. O-Phospho-L-homoserine + H2O <=> L-Threonine + Orthophosphate (R01466, EC 4.2.3.1). Catalysed by threonine synthase: thrC (Maq22A_c26730).

Reaction sequence 3:
1) 3-Phospho-D-glycerate <=> 3-Phosphonooxypyruvate. 3-Phospho-D-glycerate + NAD+ <=> 3-Phosphonooxypyruvate + NADH + H+ (R01513, EC 1.1.1.95). Catalysed by D-3-phosphoglycerate dehydrogenase / 2-oxoglutarate reductase: serA (Maq22A_1p34245), serA (Maq22A_c03295).
2) 3-Phosphonooxypyruvate <=> O-Phospho-L-serine. O-Phospho-L-serine + 2-Oxoglutarate <=> 3-Phosphonooxypyruvate + L-Glutamate (R04173, EC 2.6.1.52). Catalysed by phosphoserine aminotransferase: serC (Maq22A_1p34240).
3) O-Phospho-L-serine => L-Serine. O-Phospho-L-serine + H2O <=> L-Serine + Orthophosphate (R00582, EC 3.1.3.3). Catalysed by phosphoserine phosphatase: serB (Maq22A_c16800).

Reaction sequence 4:
1) Choline => Betaine aldehyde. Choline + Acceptor <=> Betaine aldehyde + Reduced acceptor (R01025, EC 1.1.99.1). Catalysed by choline dehydrogenase: betA (Maq22A_1p33285).
2) Betaine aldehyde => Betaine. Betaine aldehyde + NAD+ + H2O <=> Betaine + NADH + 2 H+ (R02565, EC 1.2.1.8). Catalysed by betaine-aldehyde dehydrogenase: acrR (Maq22A_1p33255), putA (Maq22A_1p33280), putA (Maq22A_c13955). Alternatively: Betaine aldehyde + NADP+ + H2O <=> Betaine + NADPH + 2 H+ (R02566, EC 1.2.1.8). Catalysed by betaine-aldehyde dehydrogenase: acrR, putA.

Reaction sequence 5:
1) Glycine + Lipoylprotein <=> [Protein]-S8-aminomethyldihydrolipoyllysine + CO2 (R03425, EC 1.4.4.2). Catalysed by glycine cleavage system P protein (glycine dehydrogenase): gcvP (Maq22A_c00535).
2) [Protein]-S8-aminomethyldihydrolipoyllysine + Tetrahydrofolate <=> Dihydrolipoylprotein + 5,10-Methylenetetrahydrofolate + Ammonia (R04125, EC 2.1.2.10). Catalysed by glycine cleavage system T protein (aminomethyltransferase): gcvT (Maq22A_c00525).
3) Dihydrolipoylprotein => Lipoylprotein. Dihydrolipoylprotein + NAD+ <=> Lipoylprotein + NADH + H+ (R03815, EC 1.8.1.4). Catalysed by dihydrolipoyl dehydrogenase: lpd (Maq22A_c11290), lpd (Maq22A_c13020), lpd (Maq22A_c16975), lpd (Maq22A_c19030), lpd (Maq22A_c21190).
4) From the substrate of step 2: Glycine + Tetrahydrofolate => Ammonia + 5,10-Methylenetetrahydrofolate. Glycine + Tetrahydrofolate + NAD+ <=> 5,10-Methylenetetrahydrofolate + Ammonia + CO2 + NADH + H+ (R01221, EC 1.4.1.27). Catalysed by glycine cleavage system P protein (glycine dehydrogenase): gcvP; dihydrolipoyl dehydrogenase: lpd; glycine cleavage system T protein (aminomethyltransferase): gcvT; glycine cleavage system H protein: gcvH (Maq22A_c00530).

Further reactions:
  L-Threonine <=> Glycine. L-Threonine <=> Glycine + Acetaldehyde (R00751, EC 4.1.2.48). Catalysed by threonine aldolase: gly1 (Maq22A_c22720).
  Aminoacetone => Methylglyoxal. Aminoacetone + H2O + Oxygen <=> Methylglyoxal + Ammonia + Hydrogen peroxide (R02529, EC 1.4.3.4). Catalysed by monoamine oxidase: Maq22A_c24740.
  Glycine <=> Glyoxylate. Glycine + 2-Oxoglutarate <=> Glyoxylate + L-Glutamate (R00372, EC 2.6.1.44). Catalysed by alanine-glyoxylate transaminase / serine-glyoxylate transaminase / serine-pyruvate transaminase: sga (Maq22A_c19285).
  Glycine => Guanidinoacetate. L-Arginine + Glycine <=> L-Ornithine + Guanidinoacetate (R00565, EC 2.1.4.1). Catalysed by glycine amidinotransferase: Maq22A_c16010.
  Glycine => 5-Aminolevulinate. Succinyl-CoA + Glycine <=> 5-Aminolevulinate + CoA + CO2 (R00830, EC 2.3.1.37). Catalysed by 5-aminolevulinate synthase: bioF (Maq22A_c01740).
  Glycine <=> L-Allothreonine. L-Allothreonine <=> Glycine + Acetaldehyde (R06171, EC 4.1.2.48). Catalysed by threonine aldolase: gly1.
  L-Threonine => 2-Oxobutanoate. L-Threonine <=> 2-Oxobutanoate + Ammonia (R00996, EC 4.3.1.19). Catalysed by threonine dehydratase: ilvA.
  L-Serine <=> Hydroxypyruvate. L-Serine + Pyruvate <=> Hydroxypyruvate + L-Alanine (R00585, EC 2.6.1.51). Catalysed by alanine-glyoxylate transaminase / serine-glyoxylate transaminase / serine-pyruvate transaminase: sga.
  L-Serine <=> Glycine. L-Serine + Glyoxylate <=> Hydroxypyruvate + Glycine (R00588, EC 2.6.1.45). Catalysed by alanine-glyoxylate transaminase / serine-glyoxylate transaminase / serine-pyruvate transaminase: sga.
  L-Serine => Phosphatidylserine. CDP-diacylglycerol + L-Serine <=> CMP + Phosphatidylserine (R01800, EC 2.7.8.8). Catalysed by CDP-diacylglycerol---serine O-phosphatidyltransferase: pssA (Maq22A_1p37620).
  L-Serine => L-Tryptophan. L-Serine + Indoleglycerol phosphate <=> L-Tryptophan + D-Glyceraldehyde 3-phosphate + H2O (R02722, EC 4.2.1.20). Catalysed by tryptophan synthase alpha chain: trpA (Maq22A_c25005); tryptophan synthase beta chain: trpB (Maq22A_c05510).
  D-Glycerate <=> Hydroxypyruvate. D-Glycerate + NAD+ <=> Hydroxypyruvate + NADH + H+ (R01388, EC 1.1.1.29, 1.1.1.81). Catalysed by glycerate dehydrogenase: hprA (Maq22A_c19280); glyoxylate/hydroxypyruvate reductase: serA (Maq22A_c08055), serA (Maq22A_c08150), serA (Maq22A_c16245).
  D-Glycerate <=> Hydroxypyruvate. D-Glycerate + NADP+ <=> Hydroxypyruvate + NADPH + H+ (R01392, EC 1.1.1.79, 1.1.1.81). Catalysed by glyoxylate/hydroxypyruvate reductase: serA.
  D-Glycerate => 2-Phospho-D-glycerate. D-Glycerate + ATP <=> 2-Phospho-D-glycerate + ADP (R08572, EC 2.7.1.165). Catalysed by glycerate 2-kinase: gck (Maq22A_c06910).
  2-Phospho-D-glycerate <=> 3-Phospho-D-glycerate (R01518, EC 5.4.2.11). Catalysed by 2,3-bisphosphoglycerate-dependent phosphoglycerate mutase: gpmA (Maq22A_c24365); 2,3-bisphosphoglycerate-dependent phosphoglycerate mutase: Maq22A_1p31275.

Name of this pathway: Glycine, serine and threonine metabolism - Methylobacterium aquaticum
KEGG pathway maqu00260
Class: Metabolism > Amino acid metabolism

Modules complete in this genome:
  Serine biosynthesis, glycerate-3P => serine (M00020)
  Threonine biosynthesis, aspartate => homoserine => threonine (M00018)
  Betaine biosynthesis, choline => betaine (M00555)
  Glycine cleavage system (M00621)
  Betaine degradation, bacteria, betaine => pyruvate (M00975)
